Purine nucleoside salvage in Mucilaginibacter corticis

Class: Purine metabolism. Proteins placed by automatic annotation (unreviewed entries).

Other members. Genes: FO440_11860 (A0A556MKK6)
